# Oxidative phosphorylation - Methanimicrococcus hongohii
KEGG pathway mehf00190
Organism: Methanimicrococcus hongohii (Prokaryotes > Archaea > Methanobacteriota > Methanimicrococcus)
Genes are placed on KEGG's reference pathway by orthology. The organism may not use every step.
Only part of this genome's gene assignments is listed here.
Class: Metabolism > Energy metabolism

[Genes]
- appC (MmiHf6_00560): Cytochrome bd-II ubiquinol oxidase subunit 1 [K00425; EC 7.1.1.7]
- cydB (MmiHf6_00550): Cytochrome bd-I ubiquinol oxidase subunit 2 [K00426; EC 7.1.1.7]
- ppk (MmiHf6_09030): Polyphosphate kinase [K00937; EC 2.7.4.1]
- ppa (MmiHf6_07730): Inorganic pyrophosphatase [K01507; EC 3.6.1.1]
- atpA (MmiHf6_14810): V-type ATP synthase alpha chain [K02117; EC 7.1.2.2, 7.2.2.1]
- ntpB (MmiHf6_14820): V/A-type H+/Na+-transporting ATPase subunit B [K02118]
- atpC (MmiHf6_14790): V/A-type H+/Na+-transporting ATPase subunit C [K02119]
- atpD (MmiHf6_14830): V/A-type H+/Na+-transporting ATPase subunit D [K02120]
- atpE (MmiHf6_14780): V/A-type H+/Na+-transporting ATPase subunit E [K02121]
- atpF (MmiHf6_14800): V/A-type H+/Na+-transporting ATPase subunit F [K02122]
- MmiHf6_14760: hypothetical protein [K02123]

[Modules complete in this genome]
- V/A-type ATPase, prokaryotes (M00159)
